Organism: Pararobbsia silviterrae. Proteins placed by automatic annotation (unreviewed entries).

Member: acyl phosphate:glycerol-3-phosphate acyltransferase (EC 2.3.1.275). Genes: plsY (D7S86_21845, A0A494XD14)
  an acyl phosphate + sn-glycerol 3-phosphate = a 1-acyl-sn-glycero-3-phosphate + phosphate [RHEA:34075]
Member: phosphate acyltransferase (EC 2.3.1.274). Genes: plsX (D7S86_08735, A0A494Y975)
  a fatty acyl-[ACP] + phosphate = an acyl phosphate + holo-[ACP] [RHEA:42292]

Pathway: phospholipid metabolism (lipid metabolism) in Pararobbsia silviterrae.
